Organism: Cytophaga hutchinsonii ATCC 33406. Proteins placed by automatic annotation (unreviewed entries).

Sub-pathway: AMP from IMP
Step 2 of 2: adenylosuccinate lyase (EC 4.3.2.2). Genes: purB (CHU_1563, A0A6N4SRC9)
  (2S)-2-[5-amino-1-(5-phospho-beta-D-ribosyl)imidazole-4-carboxamido]succinate = 5-amino-1-(5-phospho-beta-D-ribosyl)imidazole-4-carboxamide + fumarate [RHEA:23920]
  N(6)-(1,2-dicarboxyethyl)-AMP = fumarate + AMP [RHEA:16853]

Pathway: AMP biosynthesis via de novo pathway (purine metabolism) in Cytophaga hutchinsonii ATCC 33406.
